Organism: Aeromonas simiae. Proteins placed by automatic annotation (unreviewed entries).

Member: chorismate lyase (EC 4.1.3.40). Genes: ubiC (FE240_17460, A0A5J6X157)
  chorismate = 4-hydroxybenzoate + pyruvate [RHEA:16505]
Member: 4-hydroxybenzoate polyprenyltransferase (EC 2.5.1.39). Genes: ubiA (FE240_17455, A0A5J6X2D2)
  all-trans-octaprenyl diphosphate + 4-hydroxybenzoate = 4-hydroxy-3-(all-trans-octaprenyl)benzoate + diphosphate [RHEA:27782]
Member: 2-methoxy-6-polyprenyl-1,4-benzoquinol methylase (EC 2.1.1.201); demethylmenaquinone methyltransferase (EC 2.1.1.163). Genes: ubiE (FE240_18725, A0A5J6X1N1)
  a 2-methoxy-6-(all-trans-polyprenyl)benzene-1,4-diol + S-adenosyl-L-methionine = a 5-methoxy-2-methyl-3-(all-trans-polyprenyl)benzene-1,4-diol + S-adenosyl-L-homocysteine + H(+) [RHEA:28286]
  a 2-demethylmenaquinol + S-adenosyl-L-methionine = a menaquinol + S-adenosyl-L-homocysteine + H(+) [RHEA:42640]
Member: 4-hydroxy-3-polyprenylbenzoate decarboxylase (EC 4.1.1.98). Genes: ubiD (FE240_18075, A0A5J6WYU2)
  a 4-hydroxy-3-(all-trans-polyprenyl)benzoate + H(+) = a 2-(all-trans-polyprenyl)phenol + CO2 [RHEA:41680]
Member: 3-demethylubiquinol 3-O-methyltransferase (EC 2.1.1.64); 2-polyprenyl-6-hydroxyphenol methylase (EC 2.1.1.222). Genes: ubiG (FE240_08565, A0A5J6WX49)
  a 3-demethylubiquinol + S-adenosyl-L-methionine = a ubiquinol + S-adenosyl-L-homocysteine + H(+) [RHEA:44380]
  a 3-(all-trans-polyprenyl)benzene-1,2-diol + S-adenosyl-L-methionine = a 2-methoxy-6-(all-trans-polyprenyl)phenol + S-adenosyl-L-homocysteine + H(+) [RHEA:31411]
Other members. Genes: FE240_10120 (A0A5J6WVS6), ubiV (FE240_12515, A0A5J6WWE1), ubiT (FE240_12505, A0A5J6WYQ2), ubiH (FE240_10125, A0A5J6WZ57), ubiK (FE240_18090, A0A5J6WZC2), ubiB (FE240_18735, A0A5J6WZH2), ubiF (FE240_03140, A0A5J6WZU2), ubiU (FE240_12510, A0A5J6X1B5), ubiJ (FE240_18730, A0A5J6X3T2)

Pathway: ubiquinone biosynthesis (cofactor biosynthesis) in Aeromonas simiae.
